Organism: Ceratophyllum demersum
Source: MapMan bin assignment (PLAZA 5.0)

Pullulanase (1):
CDE02G0888

MapMan bin: Carbohydrate metabolism > starch metabolism > degradation > hydrolysis and phosphorolysis > starch-debranching activities
Identifier: 3.2.3.3.2
Parent bin: Carbohydrate metabolism > starch metabolism > degradation > hydrolysis and phosphorolysis
Child terms with annotated genes: Carbohydrate metabolism > starch metabolism > degradation > hydrolysis and phosphorolysis > starch-debranching activities > pullulanase (PU1) (1)
